glycerol-3-phosphate shuttle

Organism: Marchantia polymorpha
Source: MpolymorphaCyc enzyme list, placed on PMN pathways by enzyme name (computationally predicted pathway/genome database)

Identifier: PWY-6118
Synonyms: G3P shuttle; glycerol-3-P shuttle
Pathway class: Other
Linked pathways: glycerone phosphate -> glycolysis I (from glucose 6-phosphate)
Evidence in the reference record: computational, experimental
References: PMID 2719977

Summary (from the reference record of this pathway):
The rates of oxidation and reduction of NAD and NADH must be balanced for the continuation of both catabolism and anabolism. NADH, produced in the cytosol during glycolysis, need to be oxidized to NAD+. The net NADH oxidation process in the cell occurs primarily via mitochondrial respiration. However, NADH cannot traverse the inner mitochondrial membrane [PMID 16661409]. Therefore, cytosolic reducing equivalents must be transferred to the mitochondria through metabolite shuttles that operate between the two compartments. One such shuttle is the glycerol-3-phosphate shuttle (G3P shuttle). This shuttle involves the combined actions of a cytoplasmic glycerol-3-phosphate dehydrogenase (NAD+) (EC 1.1.1.8) and a FAD-dependent mitochondrial glycerol-3-phosphate dehydrogenase (EC 1.1.5.3). The cytosolic enzyme consumes NADH during the conversion of dihydroxyacetone phosphate to sn-glycerol-3-phosphate, which can pass through the permeable mitochondrial outer membrane. sn-glycerol-3-phosphate is then reoxidized to dihydroxyacetone phosphate at the outer surface of the inner mitochondrial membrane by the mitochondrial FAD-dependent enzyme, which donates the electrons to the mitochondrial quinone pool. The dihydroxyacetone phosphate is subsequently channeled back to the cytosol. The shuttle operates in yeast, animals and plants [PMID 16415206].

Reactions in order:
1. glycerone phosphate + NADH + H+ => sn-glycerol 3-phosphate + NAD+ (EC 1.1.1.8; 1.1.1.8-RXN)
   enzyme: glycerol 3-phosphate dehydrogenase, encoded by Mapoly0218s0007, Mapoly0154s0043, Mapoly0076s0092
   enzyme: Glycerol-3-phosphate dehydrogenase, encoded by Mapoly0025s0008
   follows step 2
2. an electron-transfer quinone + sn-glycerol 3-phosphate [in] => an electron-transfer quinol + glycerone phosphate [in] (EC 1.1.5.3; RXN-15745; location: inner membrane (sensu Gram-negative Bacteria))
   no enzyme is linked to this step in the database

Genes (4): Mapoly0218s0007, Mapoly0154s0043, Mapoly0076s0092, Mapoly0025s0008
